Organism: Sylvietta virens. Proteins placed by automatic annotation (unreviewed entries).

Other members. Genes: Cyp17a1 (SYLVIR_R00043, A0A7L0KPZ0)

Pathway: steroid biosynthesis (lipid metabolism) in Sylvietta virens.
